One subsystem of EMBL GEMs Parachlamydia acanthamoebae UV 7, a genome-scale metabolic model of Parachlamydia acanthamoebae UV 7: 43 reactions and 20 genes.
The model file names no subsystems; reactions are grouped by the subsystem or pathway that their identifiers have in BiGG, VMH, KEGG or MetaCyc, so a group may be only a fragment of its pathway.

1. 3-deoxy -D-manno-octulosonic -acid 8-phosphate synthase, EC 2.5.1.55
   D-Arabinose 5-phosphate + H2O + Phosphoenolpyruvate → 3-Deoxy-D-manno-octulosonate 8-phosphate + Phosphate  (cytosol)
   Genes: WP_006341593.1

2. 3-deoxy-manno-octulosonate-8-phosphatase, EC 3.1.3.45
   H2O + 3-Deoxy-D-manno-octulosonate 8-phosphate → 3-Deoxy-D-manno-2-octulosonate + Phosphate  (cytosol)
   Genes: WP_006339838.1

3. 3-deoxy-manno-octulosonate cytidylyltransferase, EC 2.7.7.38
   CTP + 3-Deoxy-D-manno-2-octulosonate → CMP-3-deoxy-D-manno-octulosonate + Diphosphate  (cytosol)
   Genes: WP_013925075.1

4. 3-deoxy-D-manno-octulosonic acid transferase, EC 2.4.99.12
   CMP-3-deoxy-D-manno-octulosonate + 2,3,2'3'-Tetrakis(beta-hydroxymyristoyl)-D-glucosaminyl-1,6-beta-D-glucosamine 1,4'-bisphosphate → CMP + H+ + KDO-lipid IV(A)  (cytosol)
   Genes: WP_006340254.1

5. 3-deoxy-D-manno-octulosonic acid transferase, EC 2.4.99.13
   CMP-3-deoxy-D-manno-octulosonate + KDO-lipid IV(A) → CMP + H+ + KDO(2)-lipid IV(A)  (cytosol)
   Genes: WP_006340254.1

6. 3-deoxy-D-manno-octulosonic acid transferase (glucosediaminyl)
   CMP-3-deoxy-D-manno-octulosonate + KDO-lipid IV(A) (glucosediaminyl) → CMP + H+ + KDO(2)-lipid IV(A) (glucosediaminyl)  (cytosol)
   Genes: WP_006340254.1

7. Endotoxin Synthesis (lauroyl transferase) (glucosediaminyl)
   Dodecanoyl-ACP (n-C12:0ACP) + KDO(2)-lipid IV(A) (glucosediaminyl) → Acyl carrier protein + KDO(2)-lipid IV(A) with laurate (glucosediaminyl)  (cytosol)

8. UDP-N-acetylglucosamine acyltransferase, EC 2.3.1.129
   (R)-3-Hydroxytetradecanoyl-[acyl-carrier protein] + UDP-N-acetyl-D-glucosamine ⇌ Acyl carrier protein + UDP-3-O-(3-hydroxytetradecanoyl)-N-acetylglucosamine  (cytosol)
   Genes: WP_006342227.1 or (WP_006340388.1 and WP_006342227.1)

9. UDP-2-N-acetylglucose-2,3-diamine acyltransferase
   (R)-3-Hydroxytetradecanoyl-[acyl-carrier protein] + UDP-2-N-acetylglucose-2,3-diamine ⇌ Acyl carrier protein + H+ + UDP-3-N-(3-hydroxytetradecanoyl)-2-N-acetylglucosediamine  (cytosol)
   Genes: WP_006342227.1

10. UDP-3-N-2-N-acetylglucosediamine deacetylase
   H2O + UDP-3-N-(3-hydroxytetradecanoyl)-2-N-acetylglucosediamine → Acetate + UDP-3-N-(3-hydroxytetradecanoyl)-glucose-2,3-diamine  (cytosol)

11. UDP-3-N-(3-hydroxymyristoyl)glucosediamine 2-N-acyltransferase
   (R)-3-Hydroxytetradecanoyl-[acyl-carrier protein] + UDP-3-N-(3-hydroxytetradecanoyl)-glucose-2,3-diamine → Acyl carrier protein + H+ + UDP-2,3-bis(3-hydroxytetradecanoyl)glucosediamine  (cytosol)
   Genes: WP_006340395.1

12. Lipid A disaccaride synthase (glucosediaminyl)
   2,3-Bis(3-hydroxytetradecanoyl)-beta-D-glucosediamine 1-phosphate + UDP-2,3-bis(3-hydroxytetradecanoyl)glucosediamine → H+ + UDP + Lipid A Disaccharide (glucosediaminyl)  (cytosol)
   Genes: WP_013924331.1

13. Tetraacyldisaccharide 4'kinase (glucosediaminyl)
   ATP + Lipid A Disaccharide (glucosediaminyl) → ADP + H+ + 2,3,2'3'-Tetrakis(beta-hydroxymyristoyl)-D-glucosaminyl-1,6-beta-D-glucosediaminyl 1,4'-bisphosphate  (cytosol)
   Genes: WP_006340431.1

14. 3-deoxy-D-manno-octulosonic acid transferase (glucosediaminyl)
   CMP-3-deoxy-D-manno-octulosonate + 2,3,2'3'-Tetrakis(beta-hydroxymyristoyl)-D-glucosaminyl-1,6-beta-D-glucosediaminyl 1,4'-bisphosphate → CMP + H+ + KDO-lipid IV(A) (glucosediaminyl)  (cytosol)
   Genes: WP_006340254.1

15. UDP-N-2,N-3-di-(3-hydroxyacyl)glucosediamine pyrophosphatase
   H2O + UDP-2,3-bis(3-hydroxytetradecanoyl)glucosediamine → 2 H+ + UMP + 2,3-Bis(3-hydroxytetradecanoyl)-beta-D-glucosediamine 1-phosphate  (cytosol)

16. UDP-3-O-acetylglucosamine deacetylase, EC 3.5.1.108
   H2O + UDP-3-O-(3-hydroxytetradecanoyl)-N-acetylglucosamine → Acetate + UDP-3-O-(3-hydroxytetradecanoyl)-D-glucosamine  (cytosol)
   Genes: WP_006342229.1

17. UDP-3-O-(3-hydroxymyristoyl)glucosamine acyltransferase, EC 2.3.1.191
   (R)-3-Hydroxytetradecanoyl-[acyl-carrier protein] + UDP-3-O-(3-hydroxytetradecanoyl)-D-glucosamine → Acyl carrier protein + H+ + UDP-2,3-bis(3-hydroxytetradecanoyl)glucosamine  (cytosol)
   Genes: WP_006340395.1

18. Lipid A disaccaride synthase, EC 2.4.1.182
   2,3-Bis(3-hydroxytetradecanoyl)-beta-D-glucosaminyl 1-phosphate + UDP-2,3-bis(3-hydroxytetradecanoyl)glucosamine → H+ + Lipid A Disaccharide + UDP  (cytosol)
   Genes: WP_013924331.1

19. Tetraacyldisaccharide 4'kinase, EC 2.7.1.130
   ATP + Lipid A Disaccharide → ADP + H+ + 2,3,2'3'-Tetrakis(beta-hydroxymyristoyl)-D-glucosaminyl-1,6-beta-D-glucosamine 1,4'-bisphosphate  (cytosol)
   Genes: WP_006340431.1

20. UDP-sugar hydrolase, EC 3.6.1.54
   H2O + UDP-2,3-bis(3-hydroxytetradecanoyl)glucosamine → 2 H+ + 2,3-Bis(3-hydroxytetradecanoyl)-beta-D-glucosaminyl 1-phosphate + UMP  (cytosol)

21. Endotoxin Synthesis (myristoyl transferase) (glucosediaminyl)
   Myristoyl-ACP (n-C14:0ACP) + KDO(2)-lipid IV(A) with laurate (glucosediaminyl) → Acyl carrier protein + KDO(2)-lipid (A) (glucosediaminyl)  (cytosol)

22. Heptosyltransferase I (LPS core synthesis) (glucosediaminyl)
   ADP-L-glycero-D-manno-heptose + KDO(2)-lipid (A) (glucosediaminyl) → ADP + H+ + Heptosyl-kdo2-lipidA (glucosediaminyl)  (cytosol)
   Genes: WP_013924853.1

23. Heptosyltransferase II (LPS core synthesis) (glucosediaminyl)
   ADP-L-glycero-D-manno-heptose + Heptosyl-kdo2-lipidA (glucosediaminyl) → ADP + H+ + Heptosyl-heptosyl-kdo2-lipidA (glucosediaminyl)  (cytosol)
   Genes: WP_006342562.1

24. Glucosyltransferase (LPS core synthesis) (glucosediamine) (glucosyl-(1->4Hep1)-heptosyl-(1->3)-heptosyl-(1->5)-kdo2-lipidA)
   UDPglucose + Heptosyl-heptosyl-kdo2-lipidA (glucosediaminyl) → H+ + UDP + Glucosyl-heptosyl-heptosyl-kdo2-lipidA (glucosediamine)  (cytosol)
   Genes: WP_013925722.1

25. Heptosyltransferase (LPS core synthesis) (glucosediamine) (heptosyl-(1->3Hep2)-glucosyl-(1->4Hep1)-heptosyl-(1->3)-heptosyl-(1->5)-kdo2-lipidA)
   ADP-L-glycero-D-manno-heptose + Glucosyl-heptosyl-heptosyl-kdo2-lipidA (glucosediamine) → ADP + H+ + Heptosyl-glucosyl-heptosyl-heptosyl-kdo2-lipidA (glucosediamine)  (cytosol)

26. Geobacter metallireucens modelified lipid A transport via ABC system (periplasm)
   ATP [cytosol] + H2O [cytosol] + Heptosyl-glucosyl-heptosyl-heptosyl-kdo2-lipidA (glucosediamine) [cytosol] → ADP [cytosol] + H+ [cytosol] + Phosphate [cytosol] + Heptosyl-glucosyl-heptosyl-heptosyl-kdo2-lipidA (glucosediamine) [periplasm]
   Genes: WP_013924886.1

27. 4-amino-4-deoxy-L-arabinotransferase (LPS lipid A modification, periplasmic face of membrane))
   Undecaprenyl phosphate-4-amino-4-deoxy-L-arabinose + Heptosyl-glucosyl-heptosyl-heptosyl-kdo2-lipidA (glucosediamine) → Undecaprenyl phosphate + 4-Amino-4-deoxy-L-arabinose modified core oligosaccharide lipid A (G. metallireducens, variant 2)  (periplasm)

28. G. metallireducens core lipid A transport via ABC system (periplasm to extracellular)
   ATP [cytosol] + H2O [cytosol] + 4-Amino-4-deoxy-L-arabinose modified core oligosaccharide lipid A (G. metallireducens, variant 2) [periplasm] → ADP [cytosol] + H+ [cytosol] + Phosphate [cytosol] + 4-Amino-4-deoxy-L-arabinose modified core oligosaccharide lipid A (G. metallireducens, variant 2) [extracellular space]

29. Undecaprenyl phosphate transport (cytoplasm to periplasm)
   Undecaprenyl phosphate [periplasm] → Undecaprenyl phosphate [cytosol]

30. Galactosyltransferase LPS O antigen biosynthesis
   Undecaprenyl phosphate + UDPgalactose → UMP + Undecaprenyl-diphosphate-galactose  (cytosol)

31. Rhamnosyl transferase LPS O antigen biosynthesis
   DTDP-L-rhamnose + Undecaprenyl-diphosphate-galactose → DTDP + H+ + Undecaprenyl-diphosphate-galactose-rhamnose  (cytosol)

32. Mannosyl transferase LPS O antigen biosynthesis
   GDP-D-mannose + Undecaprenyl-diphosphate-galactose-rhamnose → GDP + H+ + Undecaprenyl-diphosphate-galactose-rhamnose-mannose  (cytosol)

33. Abequosyl transferase LPS O antigen biosynthesis
   Undecaprenyl-diphosphate-galactose-rhamnose-mannose + CDP-abequose → CDP + H+ + Undecaprenyl diphosphate galactose-rhamnose-mannose-abequose  (cytosol)

34. Sedoheptulose 7-phosphate isomerase, EC 5.3.1.28
   Sedoheptulose 7-phosphate → D-Glycero-D-manno-heptose 7-phosphate  (cytosol)
   Genes: WP_006340432.1

35. D-glycero-D-manno-heptose 7-phosphate kinase
   ATP + D-Glycero-D-manno-heptose 7-phosphate → ADP + D-Glycero-D-manno-heptose 1,7-bisphosphate + H+  (cytosol)
   Genes: WP_006340502.1 or WP_013924904.1

36. D-glycero-D-manno-heptose 1,7-bisphosphate phosphatase
   D-Glycero-D-manno-heptose 1,7-bisphosphate + H2O → D-Glycero-D-manno-heptose 1-phosphate + Phosphate  (cytosol)

37. D-glycero-D-manno-hepose 1-phosphate adenyltransferase, EC 2.7.7.70
   ATP + D-Glycero-D-manno-heptose 1-phosphate + H+ → ADP-D-glycero-D-manno-heptose + Diphosphate  (cytosol)
   Genes: WP_006340502.1 or WP_013924904.1

38. ADP-D-glycero-D-manno-heptose epimerase, EC 5.1.3.20
   ADP-D-glycero-D-manno-heptose → ADP-L-glycero-D-manno-heptose  (cytosol)
   Genes: WP_006340827.1

39. UDP-N-acetylglucosamine 3-dehydrogenase, NAD-dependent
   NAD+ + UDP-N-acetyl-D-glucosamine ⇌ H+ + NADH + UDP-2-acetamido-2-deoxy-alpha-D-ribo-hexopyranos-3-ulose  (cytosol)

40. UDP-2-acetamido-2-deoxy-alpha-D-ribo-hexopyranos-3-ulose 3-aminotransferase
   L-Glutamate + UDP-2-acetamido-2-deoxy-alpha-D-ribo-hexopyranos-3-ulose ⇌ 2-Oxoglutarate + UDP-2-N-acetylglucose-2,3-diamine  (cytosol)
   Genes: WP_013924063.1

41. UDP-4''-ketopentose:UDP-4-amino-4-deoxy-L-arabinose aminotransferase, EC 2.6.1.87
   L-Glutamate + UDP-4-keto-pyranose ⇌ 2-Oxoglutarate + Uridine 5''-diphospho-{beta}-4-deoxy-4-amino-L-arabinose  (cytosol)
   Genes: WP_006340093.1

42. UDP-glucuronate C-4'' decarboxylase, EC 1.1.1.305
   NAD+ + UDP-D-glucuronate → CO2 + NADH + UDP-4-keto-pyranose  (cytosol)

43. Transport (cytoplasm to periplasm)
   Undecaprenyl phosphate-4-amino-4-deoxy-L-arabinose [cytosol] → Undecaprenyl phosphate-4-amino-4-deoxy-L-arabinose [periplasm]

Subsystem: Lipopolysaccharide Biosynthesis / Recycling